Coenzyme F0 biosynthesis in Mycobacterium sinensis

Class: Cofactor biosynthesis. Proteins placed by automatic annotation (unreviewed entries).

Member: 5-amino-6-(D-ribitylamino)uracil--L-tyrosine 4-hydroxyphenyl transferase (EC 2.5.1.147); 7,8-didemethyl-8-hydroxy-5-deazariboflavin synthase (EC 4.3.1.32). Genes: fbiC (JDM601_1161, F5YVA8)
  5-amino-6-(D-ribitylamino)uracil + L-tyrosine + S-adenosyl-L-methionine = 5-amino-5-(4-hydroxybenzyl)-6-(D-ribitylimino)-5,6-dihydrouracil + 2-iminoacetate + 5'-deoxyadenosine + L-methionine + H(+) [RHEA:55200]
  5-amino-5-(4-hydroxybenzyl)-6-(D-ribitylimino)-5,6-dihydrouracil + S-adenosyl-L-methionine = 7,8-didemethyl-8-hydroxy-5-deazariboflavin + 5'-deoxyadenosine + L-methionine + NH4(+) + H(+) [RHEA:55204]
